AGORA2 Paeniclostridium sordellii W2946: Purine synthesis
Organism: Paeniclostridium sordellii W2946
11 reactions and 9 genes.
Reactions are grouped by the subsystem they have in other AGORA2 strains.

1. adenylsuccinate lyase (ADSL1r), EC 4.3.2.2
   N6-(1,2-Dicarboxyethyl)-AMP <-> AMP + Fumarate  (cytoplasm)
   Genes: Paeniclostridium_sordellii_W2946__.RAST.CDS.1929
   Rhea 16856; KEGG R01083; MetaNetX MNXR95493

2. adenylosuccinate lyase (ADSL2r), EC 4.3.2.2
   (S)-2-[5-Amino-1-(5-phospho-D-ribosyl)imidazole-4-carboxamido]succinate <-> 5-Amino-1-(5-Phospho-D-ribosyl)imidazole-4-carboxamide + Fumarate  (cytoplasm)
   Genes: Paeniclostridium_sordellii_W2946__.RAST.CDS.1929
   MetaNetX MNXR95494

3. Phosphoribosylaminoimidazolecarboxamide Formyltransferase (AICART), EC 2.1.2.3
   10-Formyltetrahydrofolate + 5-Amino-1-(5-Phospho-D-ribosyl)imidazole-4-carboxamide <-> 5-Formamido-1-(5-phospho-D-ribosyl)imidazole-4-carboxamide + 5,6,7,8-Tetrahydrofolate  (cytoplasm)
   Genes: Paeniclostridium_sordellii_W2946__.RAST.CDS.3206 and Paeniclostridium_sordellii_W2946__.RAST.CDS.3206
   Rhea 22195; KEGG R04560; MetaNetX MNXR95639

4. IMP Cyclohydrolase (IMPC), EC 2.1.2.3, 3.5.4.10
   H2O + IMP <-> 5-Formamido-1-(5-phospho-D-ribosyl)imidazole-4-carboxamide  (cytoplasm)
   Genes: Paeniclostridium_sordellii_W2946__.RAST.CDS.3206 and Paeniclostridium_sordellii_W2946__.RAST.CDS.3206
   Rhea 18448; KEGG R01127; MetaNetX MNXR100783

5. Glutamine Phosphoribosyldiphosphate Amidotransferase (GLUPRT), EC 2.4.2.14
   L-glutamine + H2O + 5-Phospho-alpha-D-ribose 1-diphosphate -> L-glutamate + Diphosphate + 5-Phospho-beta-D-ribosylamine  (cytoplasm)
   Genes: Paeniclostridium_sordellii_W2946__.RAST.CDS.3203
   Rhea 14908; KEGG R01072; MetaNetX MNXR100287

6. phosphoribosylglycinamide synthetase (PRAGS), EC 6.3.4.13
   ATP + Glycine + 5-Phospho-beta-D-ribosylamine -> ADP + N1-(5-Phospho-D-ribosyl)glycinamide + H+ + phosphate  (cytoplasm)
   Genes: Paeniclostridium_sordellii_W2946__.RAST.CDS.3207
   MetaNetX MNXR69784

7. phosphoribosylglycinamide formyltransferase, irreversible (GARFTi), EC 2.1.2.2
   10-Formyltetrahydrofolate + N1-(5-Phospho-D-ribosyl)glycinamide -> N2-Formyl-N1-(5-phospho-D-ribosyl)glycinamide + H+ + 5,6,7,8-Tetrahydrofolate  (cytoplasm)
   Genes: Paeniclostridium_sordellii_W2946__.RAST.CDS.3205
   MetaNetX MNXR2551

8. Phosphoribosylformylglycinamidine Synthase (PRFGS), EC 6.3.5.3
   ATP + N2-Formyl-N1-(5-phospho-D-ribosyl)glycinamide + L-glutamine + H2O -> ADP + 2-(Formamido)-N1-(5-phospho-D-ribosyl)acetamidine + L-glutamate + H+ + phosphate  (cytoplasm)
   Genes: unknown gene and Paeniclostridium_sordellii_W2946__.RAST.CDS.3208 and Paeniclostridium_sordellii_W2946__.RAST.CDS.3208
   MetaNetX MNXR103165

9. phosphoribosylaminoimidazole synthase (PRAIS), EC 6.3.3.1
   ATP + 2-(Formamido)-N1-(5-phospho-D-ribosyl)acetamidine -> ADP + 5-amino-1-(5-phospho-D-ribosyl)imidazole + 2 H+ + phosphate  (cytoplasm)
   Genes: Paeniclostridium_sordellii_W2946__.RAST.CDS.3204
   MetaNetX MNXR103157

10. Phosphoribosylaminoimidazole carboxylase (AIRC4), EC 4.1.1.21
   5-amino-1-(5-phospho-D-ribosyl)imidazole + ATP + Bicarbonate -> 5-amino-1-(5-phospho-D-ribosyl)imidazole-4-carboxylate + ADP + H+ + phosphate  (cytoplasm)
   Genes: unknown gene and Paeniclostridium_sordellii_W2946__.RAST.CDS.3201
   MetaNetX MNXR79878

11. phosphoribosylaminoimidazolesuccinocarboxamide synthase (PRASCSi), EC 6.3.2.6
   5-amino-1-(5-phospho-D-ribosyl)imidazole-4-carboxylate + L-aspartate + ATP -> (S)-2-[5-Amino-1-(5-phospho-D-ribosyl)imidazole-4-carboxamido]succinate + ADP + H+ + phosphate  (cytoplasm)
   Genes: Paeniclostridium_sordellii_W2946__.RAST.CDS.3202
   MetaNetX MNXR103158

Genes: Paeniclostridium_sordellii_W2946__.RAST.CDS.1929, Paeniclostridium_sordellii_W2946__.RAST.CDS.3206, Paeniclostridium_sordellii_W2946__.RAST.CDS.3201, Paeniclostridium_sordellii_W2946__.RAST.CDS.3205, Paeniclostridium_sordellii_W2946__.RAST.CDS.3203, Paeniclostridium_sordellii_W2946__.RAST.CDS.3207, Paeniclostridium_sordellii_W2946__.RAST.CDS.3204, Paeniclostridium_sordellii_W2946__.RAST.CDS.3202, Paeniclostridium_sordellii_W2946__.RAST.CDS.3208